# Pyrimidine metabolism - Candidatus Nitrotoga sp. AM1P
KEGG pathway nim00240
Organism: Candidatus Nitrotoga sp. AM1P (Prokaryotes > Bacteria > Betaproteobacteria > Nitrotoga)
The steps and any description are KEGG's general ones. This genome's genes are matched to them by orthology.
Class: Metabolism > Nucleotide metabolism

Pyrimidine deoxyribonucleotide biosynthesis, UDP => dTTP (module M00938, complete in this genome):
Step 1: UDP => dUDP. dUDP + Thioredoxin disulfide + H2O <=> Thioredoxin + UDP (R02018, EC 1.17.4.1). Catalysed by ribonucleoside-diphosphate reductase alpha chain: nrdA (W01_17270); ribonucleoside-diphosphate reductase beta chain: nrdB (W01_17280).
Step 2: dUDP <=> dUTP. ATP + dUDP <=> ADP + dUTP (R02331, EC 2.7.4.6). Catalysed by nucleoside-diphosphate kinase: ndk (W01_05240).
Step 3: dUTP => dUMP. dUTP + H2O <=> dUMP + Diphosphate (R02100, EC 3.6.1.23). Catalysed by dUTP diphosphatase: dut (W01_02600).
Step 4: dUMP => dTMP. dUMP + 5,10-Methylenetetrahydrofolate <=> Dihydrofolate + dTMP (R02101, EC 2.1.1.45). Catalysed by thymidylate synthase: thyA (W01_23640).
Step 5: dTMP => dTDP. ATP + dTMP <=> ADP + dTDP (R02094, EC 2.7.4.9). Catalysed by dTMP kinase: tmk (W01_03580).
Step 6: dTDP <=> dTTP. ATP + dTDP <=> ADP + dTTP (R02093, EC 2.7.4.6). Catalysed by nucleoside-diphosphate kinase: ndk.

Pyrimidine ribonucleotide biosynthesis, UMP => UDP/UTP,CDP/CTP (module M00052, complete in this genome):
Step 1: UMP <=> UDP. ATP + UMP <=> ADP + UDP (R00158, EC 2.7.4.22). Catalysed by uridylate kinase: pyrH (W01_06730).
Step 2: UDP <=> UTP. ATP + UDP <=> ADP + UTP (R00156, EC 2.7.4.6). Catalysed by nucleoside-diphosphate kinase: ndk.
Step 3: UTP => CTP. ATP + UTP + Ammonia <=> ADP + Orthophosphate + CTP (R00571, EC 6.3.4.2). Catalysed by CTP synthase: pyrG (W01_02510). Alternatively: ATP + UTP + L-Glutamine + H2O <=> ADP + Orthophosphate + CTP + L-Glutamate (R00573, EC 6.3.4.2). Catalysed by CTP synthase: pyrG.
Step 4: CTP <=> CDP. ATP + CDP <=> ADP + CTP (R00570, EC 2.7.4.6). Catalysed by nucleoside-diphosphate kinase: ndk.

Deoxyribonucleotide biosynthesis, ADP/GDP/CDP/UDP => dATP/dGTP/dCTP/dUTP (module M00053, complete in this genome):
Step 1: ADP => dADP. dADP + Thioredoxin disulfide + H2O <=> Thioredoxin + ADP (R02017, EC 1.17.4.1). Catalysed by ribonucleoside-diphosphate reductase alpha chain: nrdA; ribonucleoside-diphosphate reductase beta chain: nrdB.
Step 2: dADP => dATP. ATP + dADP <=> ADP + dATP (R01137, EC 2.7.4.6). Catalysed by nucleoside-diphosphate kinase: ndk.
Step 3: New starting compound: GDP => dGDP. dGDP + Thioredoxin disulfide + H2O <=> GDP + Thioredoxin (R02019, EC 1.17.4.1). Catalysed by ribonucleoside-diphosphate reductase alpha chain: nrdA; ribonucleoside-diphosphate reductase beta chain: nrdB.
Step 4: dGDP => dGTP. ATP + dGDP <=> ADP + dGTP (R01857, EC 2.7.4.6). Catalysed by nucleoside-diphosphate kinase: ndk.
Step 5: New starting compound: CDP => dCDP. dCDP + Thioredoxin disulfide + H2O <=> Thioredoxin + CDP (R02024, EC 1.17.4.1). Catalysed by ribonucleoside-diphosphate reductase alpha chain: nrdA; ribonucleoside-diphosphate reductase beta chain: nrdB.
Step 6: dCDP <=> dCTP. ATP + dCDP <=> ADP + dCTP (R02326, EC 2.7.4.6). Catalysed by nucleoside-diphosphate kinase: ndk.
Step 7: New starting compound: UDP => dUDP. Reaction R02018 (nrdA, nrdB), as in step 1 of module M00938.
Step 8: dUDP <=> dUTP. Reaction R02331 (ndk), as in step 2 of module M00938.

De novo pyrimidine biosynthesis, glutamine (+ PRPP) => UMP (module M00051, partly present):
Step 1: L-Glutamine => Carbamoyl phosphate. 2 ATP + L-Glutamine + HCO3- + H2O <=> 2 ADP + Orthophosphate + L-Glutamate + Carbamoyl phosphate (R00575, EC 6.3.5.5). Catalysed by carbamoyl-phosphate synthase large subunit: carB (W01_24660); carbamoyl-phosphate synthase small subunit: carA (W01_24650).
Step 2: Carbamoyl phosphate => N-Carbamoyl-L-aspartate. Carbamoyl phosphate + L-Aspartate <=> Orthophosphate + N-Carbamoyl-L-aspartate (R01397, EC 2.1.3.2). Catalysed by aspartate carbamoyltransferase catalytic subunit: pyrB (W01_13070).
Step 3: N-Carbamoyl-L-aspartate <=> (S)-Dihydroorotate. (S)-Dihydroorotate + H2O <=> N-Carbamoyl-L-aspartate (R01993, EC 3.5.2.3). Catalysed by dihydroorotase: pyrC (W01_12630), pyrC' (W01_13080).
Step 4: (S)-Dihydroorotate <=> Orotate. (S)-Dihydroorotate + Quinone <=> Orotate + Hydroquinone (R01868, EC 1.3.5.2). Catalysed by dihydroorotate dehydrogenase: pyrD (W01_16140).
Step 5: Orotate + 5-Phospho-alpha-D-ribose 1-diphosphate <=> Orotidine 5'-phosphate. Orotidine 5'-phosphate + Diphosphate <=> Orotate + 5-Phospho-alpha-D-ribose 1-diphosphate (R01870, EC 2.4.2.10). Catalysed by orotate phosphoribosyltransferase: pyrE (W01_16910).
Step 6: Orotidine 5'-phosphate => UMP. Orotidine 5'-phosphate <=> UMP + CO2 (R00965, EC 4.1.1.23). Catalysed by orotidine-5'-phosphate decarboxylase: pyrF (W01_02750).

Further reactions:
  UMP => Uridine. UMP + H2O <=> Uridine + Orthophosphate (R00963, EC 3.1.3.5). Catalysed by 5'-nucleotidase: W01_25820; 5'/3'-nucleotidase: surE (W01_03350).
  Uridine <=> Uracil. Uridine + Orthophosphate <=> Uracil + alpha-D-Ribose 1-phosphate (R01876, EC 2.4.2.2). Catalysed by purine/pyrimidine-nucleoside phosphorylase: W01_21760.
  dUMP => dUDP. ATP + dUMP <=> ADP + dUDP (R02098, EC 2.7.4.9). Catalysed by dTMP kinase: tmk.
  dUMP => Deoxyuridine. dUMP + H2O <=> Deoxyuridine + Orthophosphate (R02102, EC 3.1.3.5). Catalysed by 5'-nucleotidase: W01_25820; 5'/3'-nucleotidase: surE.
  dTMP => Thymidine. dTMP + H2O <=> Thymidine + Orthophosphate (R01569, EC 3.1.3.5). Catalysed by 5'-nucleotidase: W01_25820; 5'/3'-nucleotidase: surE.
  Thymidine <=> Thymine + 2-Deoxy-D-ribose 1-phosphate. Thymidine + Orthophosphate <=> Thymine + 2-Deoxy-D-ribose 1-phosphate (R01570, EC 2.4.2.2). Catalysed by purine/pyrimidine-nucleoside phosphorylase: W01_21760.
  dTTP => dTMP. dTTP + H2O <=> dTMP + Diphosphate (R11323, EC 3.6.1.-). Catalysed by nucleoside triphosphate pyrophosphatase: W01_16790.
  UTP => UMP. UTP + H2O <=> UMP + Diphosphate (R00662, EC 3.6.1.-). Catalysed by nucleoside triphosphate pyrophosphatase: W01_16790; UTP pyrophosphatase: W01_25870.
  CTP => CMP. CTP + H2O <=> CMP + Diphosphate (R00515, EC 3.6.1.-). Catalysed by nucleoside triphosphate pyrophosphatase: W01_16790.
  Cytosine <=> Cytidine. Cytidine + Orthophosphate <=> Cytosine + alpha-D-Ribose 1-phosphate (R02296, EC 2.4.2.2). Catalysed by purine/pyrimidine-nucleoside phosphorylase: W01_21760.
  CMP => Cytidine. CMP + H2O <=> Cytidine + Orthophosphate (R00511, EC 3.1.3.5). Catalysed by 5'-nucleotidase: W01_25820; 5'/3'-nucleotidase: surE.
  dCMP => Deoxycytidine. dCMP + H2O <=> Deoxycytidine + Orthophosphate (R01664, EC 3.1.3.5). Catalysed by 5'-nucleotidase: W01_25820; 5'/3'-nucleotidase: surE.
  2'-Deoxy-5-hydroxymethylcytidine-5'-diphosphate => 2'-Deoxy-5-hydroxymethylcytidine-5'-triphosphate. 2'-Deoxy-5-hydroxymethylcytidine-5'-diphosphate + ATP <=> 2'-Deoxy-5-hydroxymethylcytidine-5'-triphosphate + ADP (R00139, EC 2.7.4.6). Catalysed by nucleoside-diphosphate kinase: ndk.
  dCTP => dUTP. dCTP + H2O <=> dUTP + Ammonia (R02325, EC 3.5.4.13). Catalysed by dCTP deaminase: dcd (W01_22800).
  3'-UMP => Uridine. 3'-UMP + H2O <=> Uridine + Orthophosphate (R01877, EC 3.1.3.6). Catalysed by 5'/3'-nucleotidase: surE.
  3'-CMP => Cytidine. 3'-CMP + H2O <=> Cytidine + Orthophosphate (R02370, EC 3.1.3.6). Catalysed by 5'/3'-nucleotidase: surE.

Modules complete in this genome:
  Pyrimidine ribonucleotide biosynthesis, UMP => UDP/UTP,CDP/CTP (M00052)
  Deoxyribonucleotide biosynthesis, ADP/GDP/CDP/UDP => dATP/dGTP/dCTP/dUTP (M00053)
  Pyrimidine deoxyribonucleotide biosynthesis, UDP => dTTP (M00938)
